Pathway: Biosynthesis of unsaturated fatty acids - Mycolicibacterium phocaicum
KEGG pathway mphu01040
Organism: Mycolicibacterium phocaicum (Prokaryotes > Bacteria > Actinomycetota > Mycolicibacterium)
Projected from a reference pathway through KEGG orthologs, so not all of it need apply to this organism.
Class: Metabolism > Lipid metabolism

[Reactions]
(6Z,9Z,12Z,15Z,18Z,21Z)-Tetracosahexaenoyl-CoA => (2E,6Z,9Z,12Z,15Z,18Z,21Z)-Tetracosaheptaenoyl-CoA. (6Z,9Z,12Z,15Z,18Z,21Z)-Tetracosahexaenoyl-CoA + Oxygen <=> (2E,6Z,9Z,12Z,15Z,18Z,21Z)-Tetracosaheptaenoyl-CoA + Hydrogen peroxide (R07934, EC 1.3.3.6). Catalysed by acyl-CoA oxidase: MPHO_37760.
(6Z,9Z,12Z,15Z,18Z)-Tetracosapentaenoyl-CoA => (2E,6Z,9Z,12Z,15Z,18Z)-Tetracosahexaenoyl-CoA. (6Z,9Z,12Z,15Z,18Z)-Tetracosapentaenoyl-CoA + Oxygen <=> (2E,6Z,9Z,12Z,15Z,18Z)-Tetracosahexaenoyl-CoA + Hydrogen peroxide (R07950, EC 1.3.3.6). Catalysed by acyl-CoA oxidase: MPHO_37760.
Palmitoyl-CoA => Hexadecanoic acid. Palmitoyl-CoA + H2O <=> CoA + Hexadecanoic acid (R01274, EC 3.1.2.20). Catalysed by acyl-CoA thioesterase II: MPHO_02920, MPHO_03380, tesB (MPHO_11480), MPHO_14270, MPHO_38450.
Octadecanoyl-[acyl-carrier protein] => Oleoyl-[acyl-carrier protein]. Octadecanoyl-[acyl-carrier protein] + 2 Reduced ferredoxin + Oxygen + 2 H+ <=> Oleoyl-[acyl-carrier protein] + 2 Oxidized ferredoxin + 2 H2O (R03370, EC 1.14.19.2). Catalysed by acyl-[acyl-carrier protein] desaturase: MPHO_24340, MPHO_30580; acyl-[acyl-carrier protein] desaturase: MPHO_26040.
Links Stearoyl-CoA and Oleoyl-CoA. Stearoyl-CoA + NADPH + H+ + Oxygen <=> Oleoyl-CoA + NADP+ + 2 H2O (R12048, EC 1.14.19.-). Catalysed by NADPH-dependent stearoyl-CoA 9-desaturase: MPHO_53530, MPHO_54690, MPHO_04240, MPHO_37330; stearoyl-CoA 9-desaturase NADPH oxidoreductase: MPHO_53520, MPHO_54680, MPHO_37340.
